Pathway: Vitamin B6 metabolism - Aeromonas simiae
KEGG pathway asim00750
Organism: Aeromonas simiae (Prokaryotes > Bacteria > other Gammaproteobacteria > Aeromonas)
Projected from a reference pathway through KEGG orthologs, so not all of it need apply to this organism.
Class: Metabolism > Metabolism of cofactors and vitamins

## Pyridoxal phosphate biosynthesis, erythrose-4P => pyridoxal-P (module M00124, complete in this genome)
1) D-Erythrose 4-phosphate <=> 4-Phospho-D-erythronate. D-Erythrose 4-phosphate + NAD+ + H2O <=> 4-Phospho-D-erythronate + NADH + H+ (R01825, EC 1.2.1.72). Catalysed by D-erythrose 4-phosphate dehydrogenase: FE240_13140.
2) 4-Phospho-D-erythronate <=> 2-Oxo-3-hydroxy-4-phosphobutanoate. 4-Phospho-D-erythronate + NAD+ <=> 2-Oxo-3-hydroxy-4-phosphobutanoate + NADH + H+ (R04210, EC 1.1.1.290). Catalysed by erythronate-4-phosphate dehydrogenase: FE240_07750.
3) 2-Oxo-3-hydroxy-4-phosphobutanoate <=> O-Phospho-4-hydroxy-L-threonine. O-Phospho-4-hydroxy-L-threonine + 2-Oxoglutarate <=> 2-Oxo-3-hydroxy-4-phosphobutanoate + L-Glutamate (R05085, EC 2.6.1.52). Catalysed by phosphoserine aminotransferase: serC (FE240_09150).
4) O-Phospho-4-hydroxy-L-threonine => 2-Amino-3-oxo-4-phosphonooxybutyrate. O-Phospho-4-hydroxy-L-threonine + NAD+ <=> 2-Amino-3-oxo-4-phosphonooxybutyrate + NADH + H+ (R05681, EC 1.1.1.262). Catalysed by 4-hydroxythreonine-4-phosphate dehydrogenase: pdxA (FE240_01450).
5) 2-Amino-3-oxo-4-phosphonooxybutyrate => 3-Amino-2-oxopropyl phosphate. 2-Amino-3-oxo-4-phosphonooxybutyrate <=> 3-Amino-2-oxopropyl phosphate + CO2 (R07406, EC 1.1.1.262). Catalysed by 4-hydroxythreonine-4-phosphate dehydrogenase: pdxA.
6) 3-Amino-2-oxopropyl phosphate => Pyridoxine phosphate. 3-Amino-2-oxopropyl phosphate + 1-Deoxy-D-xylulose 5-phosphate <=> Pyridoxine phosphate + Orthophosphate + 2 H2O (R05838, EC 2.6.99.2). Catalysed by pyridoxine 5-phosphate synthase: pdxJ (FE240_13505).
7) Pyridoxine phosphate => Pyridoxal phosphate. Pyridoxine phosphate + Oxygen <=> Hydrogen peroxide + Pyridoxal phosphate (R00278, EC 1.4.3.5). Catalysed by pyridoxamine 5'-phosphate oxidase: pdxH (FE240_06110).

## Further reactions
  O-Phospho-4-hydroxy-L-threonine => 4-Hydroxy-L-threonine. O-Phospho-4-hydroxy-L-threonine + H2O <=> 4-Hydroxy-L-threonine + Orthophosphate (R05086, EC 4.2.3.1). Catalysed by threonine synthase: thrC (FE240_04785).
  Pyridoxal => Pyridoxal phosphate. ATP + Pyridoxal <=> ADP + Pyridoxal phosphate (R00174, EC 2.7.1.35). Catalysed by pyridoxine kinase: pdxY (FE240_11625).
  Pyridoxal phosphate => Pyridoxal. Pyridoxal phosphate + H2O <=> Pyridoxal + Orthophosphate (R00173, EC 3.1.3.74). Catalysed by pyridoxal phosphatase: FE240_02990; sugar-phosphatase / pyridoxal phosphatase: FE240_16795.
  Pyridoxine <=> Pyridoxal. Pyridoxine + Oxygen <=> Pyridoxal + Hydrogen peroxide (R01711, EC 1.4.3.5). Catalysed by pyridoxamine 5'-phosphate oxidase: pdxH.
  Pyridoxine => Pyridoxine phosphate. ATP + Pyridoxine <=> ADP + Pyridoxine phosphate (R01909, EC 2.7.1.35). Catalysed by pyridoxine kinase: pdxY.
  Pyridoxine phosphate => Pyridoxine. Pyridoxine + Orthophosphate <=> Pyridoxine phosphate + H2O (R01911, EC 3.1.3.74). Catalysed by sugar-phosphatase / pyridoxal phosphatase: FE240_16795.
  Pyridoxamine phosphate => Pyridoxal phosphate. Pyridoxamine phosphate + H2O + Oxygen <=> Pyridoxal phosphate + Ammonia + Hydrogen peroxide (R00277, EC 1.4.3.5). Catalysed by pyridoxamine 5'-phosphate oxidase: pdxH.
  Pyridoxamine <=> Pyridoxal. Pyridoxamine + H2O + Oxygen <=> Pyridoxal + Ammonia + Hydrogen peroxide (R01710, EC 1.4.3.5). Catalysed by pyridoxamine 5'-phosphate oxidase: pdxH.
  Pyridoxamine => Pyridoxamine phosphate. ATP + Pyridoxamine <=> ADP + Pyridoxamine phosphate (R02493, EC 2.7.1.35). Catalysed by pyridoxine kinase: pdxY.

## Modules complete in this genome
  Pyridoxal phosphate biosynthesis, erythrose-4P => pyridoxal-P (M00124)
